DTMP biosynthesis via salvage pathway in Ruegeria halocynthiae

Class: Pyrimidine metabolism. Proteins placed by automatic annotation (unreviewed entries).

Sub-pathway: dTMP from thymine
Step 1 of 2: thymidine phosphorylase (EC 2.4.2.4); pyrimidine-nucleoside phosphorylase (EC 2.4.2.2). Genes: deoA (SAMN05444358_1011307, A0A1H2UZJ3)
  thymidine + phosphate = 2-deoxy-alpha-D-ribose 1-phosphate + thymine [RHEA:16037]
